Chlorocyclohexane and chlorobenzene degradation in unclassified Blautia (metagenomic species pangenome msp_0756)
Subsystem of Gut microbiome atlas model msp_0756, a genome-scale metabolic model of unclassified Blautia (metagenomic species pangenome msp_0756). It holds 4 reactions.
The model file names no subsystems; reactions are grouped by the subsystem or pathway that their identifiers have in BiGG, VMH, KEGG or MetaCyc, so a group may be only a fragment of its pathway.

1. 1,3,4,6-Tetrachloro-1,4-cyclohexadiene chlorohydrolase, EC 3.8.1.5
   H2O + 1,3,4,6-Tetrachloro-1,4-cyclohexadiene <=> H+ + Cl- + 2,4,5-Trichloro-2,5-cyclohexadiene-1-ol  (cytosol)

2. rxn03671, EC 3.8.1.5
   H2O + 2,4,5-Trichloro-2,5-cyclohexadiene-1-ol <=> H+ + Cl- + 2,5-Dichloro-2,5-cyclohexadiene-1,4-diol  (cytosol)

3. beta-hexachlorocyclohexane halidohydrolase, EC 3.8.1.5
   H2O + beta-BHC <=> H+ + Cl- + beta-2,3,4,5,6-Pentachlorocyclohexanol  (cytosol)

4. beta-2,3,4,5,6-Pentachlorocyclohexanol halidohydrolase, EC 3.8.1.5
   H2O + beta-2,3,4,5,6-Pentachlorocyclohexanol <=> H+ + Cl- + beta-2,3,5,6-Tetrachloro-1,4-cyclohexanediol  (cytosol)